Homologous recombination - Bradyrhizobium guangdongense
KEGG pathway bgq03440
Organism: Bradyrhizobium guangdongense (Prokaryotes > Bacteria > Alphaproteobacteria > Bradyrhizobium)
Genes are placed on KEGG's reference pathway by orthology. The organism may not use every step.
Class: Genetic Information Processing > Replication and repair

## Genes
  recJ (X265_18435): single-stranded-DNA-specific exonuclease RecJ [K07462; EC 3.1.-.-]
  X265_20085: single-stranded DNA-binding protein [K03111]
  X265_00015: DNA replication/repair protein RecF [K03629]
  X265_21625: DNA repair protein RecO [K03584]
  X265_04450: recombination protein RecR [K06187]
  recA (X265_14895): recombinase RecA [K03553]
  X265_04375: DNA polymerase I [K02335; EC 2.7.7.7]
  X265_07105: Holliday junction branch migration protein RuvA [K03550]
  X265_07110: Holliday junction branch migration DNA helicase RuvB [K03551; EC 5.6.2.4]
  X265_07100: crossover junction endodeoxyribonuclease RuvC [K01159; EC 3.1.21.10]
  X265_19775: ATP-dependent DNA helicase RecG [K03655; EC 5.6.2.4]
  X265_20815: DNA polymerase III subunit alpha [K02337; EC 2.7.7.7]
  X265_00010: DNA polymerase III subunit beta [K02338; EC 2.7.7.7]
  X265_04440: DNA polymerase III subunit gamma/tau [K02343; EC 2.7.7.7]
  X265_01100: DNA polymerase III subunit delta [K02340; EC 2.7.7.7]
  X265_19320: DNA polymerase III subunit delta' [K02341; EC 2.7.7.7]
  X265_27490: exonuclease [K02342; EC 2.7.7.7]
  X265_01040: DNA polymerase III subunit epsilon [K02342; EC 2.7.7.7]
  X265_17120: DNA polymerase III subunit chi [K02339; EC 2.7.7.7]
  X265_02045: primosomal protein N' [K04066; EC 5.6.2.4]
